Organism: Capsicum annuum
Source: MapMan bin assignment (PLAZA 5.0)

Genes assigned to this bin (2):
- CAN.G3.19
- CAN.G862.6

MapMan bin: Amino acid metabolism > degradation > gamma-aminobutyrate (GABA) > gamma-hydroxybutyrate formation > bifunctional gamma-hydroxybutyrate dehydrogenase and glyoxylate reductase
Identifier: 4.2.2.3.1
Parent bin: Amino acid metabolism > degradation > gamma-aminobutyrate (GABA) > gamma-hydroxybutyrate formation
